# Cell cycle organisation > organellar DNA replication > DNA recombination

Organism: Zea mays
Source: MapMan bin assignment (PLAZA 5.0)

Cell cycle organisation > organellar DNA replication > DNA recombination > recombination mediator (Whirly) (2):
WHY1 LOC100286229

Cell cycle organisation > organellar DNA replication > DNA recombination > recombination mediator (RAD52) (3):
- LOC100281219 (uncharacterized LOC100281219)
- LOC100283612 (uncharacterized LOC100283612)
- LOC100285521 (snRK1-interacting protein 1)

Cell cycle organisation > organellar DNA replication > DNA recombination > Holliday junction resolvase (MOC1) (1):
LOC100192759

Identifier: 13.5.7
Parent bin: Cell cycle organisation > organellar DNA replication
Child terms with annotated genes: Cell cycle organisation > organellar DNA replication > DNA recombination > recombination mediator (Whirly) (2); Cell cycle organisation > organellar DNA replication > DNA recombination > recombination mediator (RAD52) (3); Cell cycle organisation > organellar DNA replication > DNA recombination > Holliday junction resolvase (MOC1) (1)
